Tetrahydrofolate interconversion in Bisgaardia hudsonensis

Class: One-carbon metabolism. Proteins placed by automatic annotation (unreviewed entries).

Member: glycine hydroxymethyltransferase (EC 2.1.2.1). Genes: glyA (EV697_103158, A0A4R2N0D2)
  (6R)-5,10-methylene-5,6,7,8-tetrahydrofolate + glycine + H2O = (6S)-5,6,7,8-tetrahydrofolate + L-serine [RHEA:15481]
Member: methylenetetrahydrofolate reductase (NADH) (EC 1.5.1.54); methylenetetrahydrofolate reductase [NAD(P)H] (EC 1.5.1.20). Genes: EV697_105148 (A0A4R2MXM3)
  (6S)-5-methyl-5,6,7,8-tetrahydrofolate + NAD(+) = (6R)-5,10-methylene-5,6,7,8-tetrahydrofolate + NADH + H(+) [RHEA:19821]
Member: methenyltetrahydrofolate cyclohydrolase (EC 3.5.4.9); methylenetetrahydrofolate dehydrogenase (NADP(+)) (EC 1.5.1.5). Genes: folD (EV697_101330, A0A4R2N2Y3)
  (6R)-5,10-methenyltetrahydrofolate + H2O = (6R)-10-formyltetrahydrofolate + H(+) [RHEA:23700]
  (6R)-5,10-methylene-5,6,7,8-tetrahydrofolate + NADP(+) = (6R)-5,10-methenyltetrahydrofolate + NADPH [RHEA:22812]
